Organism: Capnocytophaga canimorsus Cc5, genome GCF_000220625.1 (Bacteroidota); 7 of 12 orthologous groups of one pathway present.

- ribA, GTP cyclohydrolase II (COG0807; EC 3.5.4.25): CCAN_RS02950 (WP_013996728.1, 380 aa)
  GTP + 4 H2O = 2,5-diamino-6-hydroxy-4-(5-phosphoribosylamino)-pyrimidine + formate + 2 phosphate + 3 H(+)
- RibD1, Diaminohydroxyphosphoribosylaminopyrimidine deaminase (COG0117; EC 3.5.4.26): CCAN_RS07590 (WP_013997704.1, 348 aa)
  2,5-diamino-6-hydroxy-4-(5-phosphoribosylamino)-pyrimidine + H2O + H(+) = 5-amino-6-(5-phospho-D-ribosylamino)uracil + NH4(+)
- RibD2, 5-amino-6-(5-phosphoribosylamino)uracil reductase (COG1985; EC 1.1.1.193): CCAN_RS07590 (WP_013997704.1, 348 aa)
  5-amino-6-(5-phospho-D-ribitylamino)uracil + NADP(+) = 5-amino-6-(5-phospho-D-ribosylamino)uracil + NADPH + H(+)
- RibB, 3,4-dihydroxy-2-butanone 4-phosphate synthase (COG0108; EC 4.1.99.12): CCAN_RS02950 (WP_013996728.1, 380 aa)
  D-ribulose 5-phosphate = (2S)-2-hydroxy-3-oxobutyl phosphate + formate + H(+)
- RibE, 6,7-dimethyl-8-ribityllumazine synthase (COG0054; EC 2.5.1.78): CCAN_RS04735 (WP_013997102.1, 163 aa)
  (2S)-2-hydroxy-3-oxobutyl phosphate + 5-amino-6-(D-ribitylamino)uracil = 6,7-dimethyl-8-(1-D-ribityl)lumazine + phosphate + 2 H2O + H(+)
- RibC, Riboflavin synthase (COG0307; EC 2.5.1.9): CCAN_RS01000 (WP_013996322.1, 197 aa)
  2 6,7-dimethyl-8-(1-D-ribityl)lumazine + H(+) = 5-amino-6-(D-ribitylamino)uracil + riboflavin
- RibF1, FAD synthase (COG0196; EC 2.7.7.2): CCAN_RS06650 (WP_013997513.1, 313 aa)
  FMN + ATP + H(+) = FAD + diphosphate
Not found in this genome: gch3 (COG2429), ArfB (COG1402), RibCA (COG1731), RifK (COG1339), RibL (COG0615)

Pathway or system: Riboflavin/FAD biosynthesis.
